A pathway in Equus caballus.

Interactions:
- Growth Factors binds (CSF1R, EGFR, EPHA2, FGFR1, FGFR3, FGFR2, FGFR4, FLT1, FLT3, FLT4, IGF1R, INSR, KDR, KIT, MET, NGFR, NTRK1, NTRK2, PDGFRA, PDGFRB, TEK)
- (CSF1R, EGFR, EPHA2, FGFR1, FGFR3, FGFR2, FGFR4, FLT1, FLT3, FLT4, IGF1R, INSR, KDR, KIT, MET, NGFR, NTRK1, NTRK2, PDGFRA, PDGFRB, TEK) => (GRB2, SHC1 {P at Tyr427}, SHC2, SHC3, SHC4, GAB1, GAB2, PTPN11 {P at Tyr62})
- (CSF1R, EGFR, EPHA2, FGFR1, FGFR3, FGFR2, FGFR4, FLT1, FLT3, FLT4, IGF1R, INSR, KDR, KIT, MET, NGFR, NTRK1, NTRK2, PDGFRA, PDGFRB, TEK) -> (PLCG1 {P at Tyr783}, PLCG2) (dashed line)
- (GRB2, SHC1 {P at Tyr427}, SHC2, SHC3, SHC4, GAB1, GAB2, PTPN11 {P at Tyr62}) => (SOS1, SOS2)
- (PLCG1 {P at Tyr783}, PLCG2) -> IP3
- (PLCG1 {P at Tyr783}, PLCG2) -> DAG
- IP3 -> Ca²⁺ (dashed line)
- DAG -> (RASGRP1, RASGRP2, RASGRP3, RASGRP4) (dashed line)
- Ca²⁺ -> Ca²⁺ (catalysed by (GRIN1, GRIN2A, GRIN2B))
- Ca²⁺ -> (CALM1, CALM2, CALM3, CALML3, CALML4, CALML5, CALML6)
- (CALM1, CALM2, CALM3, CALML3, CALML4, CALML5, CALML6) -> (RASGRF1 {P at Ser927}, RASGRF2)
- HTR7 -> Ca²⁺ (dashed line)
- HTR7 -> cAMP (dashed line)
- HTR7 -> (GNB5, GNB1, GNB2, GNB3, GNG3, GNG4, GNG5, GNG7, GNG10, GNG11, GNGT1, GNGT2, GNG13, GNG2, GNG12, GNB4, GNG8)
- cAMP -> PRKACA:PRKACB:PRKACG complex
- PRKACA:PRKACB:PRKACG complex -> (RASGRF1 {P at Ser927}, RASGRF2)
- (GNB5, GNB1, GNB2, GNB3, GNG3, GNG4, GNG5, GNG7, GNG10, GNG11, GNGT1, GNGT2, GNG13, GNG2, GNG12, GNB4, GNG8) -> (RASGRF1 {P at Ser927}, RASGRF2)
- ZAP70 -> LAT
- LAT -> (PLCG1 {P at Tyr783}, PLCG2)
- MAPK3 {P at Tyr204, P at Thr202} -> (ETS1, ETS2, ELK1 {P at Ser383, P at Ser389})
- MAPK3 {P at Tyr204, P at Thr202} -> (PLA2G4B, PLAAT3, PLA2G4E, PLA2G4F, PLA2G2D, PLA2G4D, PLA2G2E, PLA2G2C, PLA2G3, ADPRH, PLA2G1B, PLA2G2A, PLA2G4A, PLA2G5, PLA2G2F, PLA2G12A, PLA2G6, PLA2G10, PLA2G12B, PLA2G4C)
- (ETS1, ETS2, ELK1 {P at Ser383, P at Ser389}) -> Gene expression (dashed line)
- CDC42 (LOC100051322) -> (MAPK8, MAPK9, MAPK10)
- (MAPK8, MAPK9, MAPK10) -> Gene expression (dashed line)
- Active (RRAS, RRAS2, MRAS, HRAS, KRAS, NRAS, GTP) -> Inactive (GDP, RRAS, RRAS2, MRAS, HRAS, KRAS, NRAS) (catalysed by (NF1, RASA4B, RASA4 (RASA4B), RASA3, RASA1, RASA2, RASAL3, RASAL1, SYNGAP1, RASAL2); dashed line)
- Active (RRAS, RRAS2, MRAS, HRAS, KRAS, NRAS, GTP) -| BRAP
- Active (RRAS, RRAS2, MRAS, HRAS, KRAS, NRAS, GTP) -> RGL1 (PMID 10712923)
- Active (RRAS, RRAS2, MRAS, HRAS, KRAS, NRAS, GTP) -| RAPGEF5
- Active (RRAS, RRAS2, MRAS, HRAS, KRAS, NRAS, GTP) -> RIN1
- Active (RRAS, RRAS2, MRAS, HRAS, KRAS, NRAS, GTP) -> PLCE1
- Active (RRAS, RRAS2, MRAS, HRAS, KRAS, NRAS, GTP) -> RALBP1
- Active (RRAS, RRAS2, MRAS, HRAS, KRAS, NRAS, GTP) -> PIK3CA:PIK3CB:PIK3CD:PIK3R1:PIK3R2:PIK3R3 complex
- Active (RRAS, RRAS2, MRAS, HRAS, KRAS, NRAS, GTP) -> RAF1 (promoted by SHOC2)
- Active (RRAS, RRAS2, MRAS, HRAS, KRAS, NRAS, GTP) => TIAM1
- Active (RRAS, RRAS2, MRAS, HRAS, KRAS, NRAS, GTP) => RASSF5
- Active (RRAS, RRAS2, MRAS, HRAS, KRAS, NRAS, GTP) => RASSF1
- Active (RRAS, RRAS2, MRAS, HRAS, KRAS, NRAS, GTP) -> AFDN
- Inactive (GDP, RRAS, RRAS2, MRAS, HRAS, KRAS, NRAS) -> Active (RRAS, RRAS2, MRAS, HRAS, KRAS, NRAS, GTP) (catalysed by (SOS1, SOS2), (RASGRP1, RASGRP2, RASGRP3, RASGRP4), (RASGRF1 {P at Ser927}, RASGRF2); dashed line)
- BRAP -| (KSR1, KSR2)
- RGL1 -> (RALA, RALB)
- (RALA, RALB) -> RALBP1
- (RALA, RALB) -> EXOC2
- (RALA, RALB) -> (PLD1, PLD2)
- (RALA, RALB) -> (MAPK8, MAPK9, MAPK10)
- RALBP1 -> (RAC1, RAC2, RAC3, CDC42 (LOC100051322))
- EXOC2 -> TTBK1
- TTBK1 -> REL
- REL -> Gene expression
- (PLD1, PLD2) -> Endocytosis (dashed line)
- RAPGEF5 -> (RAP1A, RAP1B)
- RIN1 -> (RAB5A, RAB5B, RAB5C)
- RIN1 -> (ABL1 {P at Tyr393}, ABL2 {P at Tyr261})
- (RAB5A, RAB5B, RAB5C) -> Endocytosis (dashed line)
- (ABL1 {P at Tyr393}, ABL2 {P at Tyr261}) -> Cytoskeletal remodeling (dashed line)
- PLCE1 -> IP3
- PLCE1 -> DAG
- DAG -> (PRKCA, PRKCB, PRKCG)
- RALBP1 -> ARF6
- ARF6 -> RAC1
- RAC1 -> Cell spreading and migration (dashed line)
- PIK3CA:PIK3CB:PIK3CD:PIK3R1:PIK3R2:PIK3R3 complex -> (RAC1, RAC2, RAC3)
- PIK3CA:PIK3CB:PIK3CD:PIK3R1:PIK3R2:PIK3R3 complex -> PIP3
- (RAC1, RAC2, RAC3) -> (PAK4 {P at Ser474}, BUB1B, PAK1 {P at Ser199, P at Ser204, P at Thr423, P at Ser144}, PAK2, PAK3, PAK6, PAK5 {P at Ser573})
- (RAC1, RAC2, RAC3) -> RHOA
- (PAK4 {P at Ser474}, BUB1B, PAK1 {P at Ser199, P at Ser204, P at Thr423, P at Ser144}, PAK2, PAK3, PAK6, PAK5 {P at Ser573}) -> Cytoskeleton organization Cell motility (dashed line)
- RHOA -> Cytoskeleton organization Cell motility (dashed line)
- PIP3 -> TIAM1
- PIP3 -> (AKT1, AKT2, AKT3)
- TIAM1 => (RAC1, RAC2, RAC3)
- (AKT1, AKT2, AKT3) -| FOXO4 {P at Ser197, P at Ser262, P at Thr32}
- (AKT1, AKT2, AKT3) -| BAD {P at Ser99}
- (AKT1, AKT2, AKT3) -> CHUK {P at Thr23}:IKBKB {P at Ser177, P at Ser258, P at Ser181}:IKBKG complex
- FOXO4 {P at Ser197, P at Ser262, P at Thr32} -> FASLG
- FASLG -> Cell survival, growth, migration Cell cycle progression Transcription (dashed line)
- BAD {P at Ser99} -| BCL2L1
- BCL2L1 -> Cell survival, growth, migration Cell cycle progression Transcription (dashed line)
- CHUK {P at Thr23}:IKBKB {P at Ser177, P at Ser258, P at Ser181}:IKBKG complex -> NFKB1 {P at Ser80, P at Ser927, P at Ser932}:RELA {P at Ser536, P at Ser468} complex
- NFKB1 {P at Ser80, P at Ser927, P at Ser932}:RELA {P at Ser536, P at Ser468} complex -> Cell survival, growth, migration Cell cycle progression Transcription (dashed line)
- RAF1 -> (MAP2K1 {P at Ser222, P at Ser218}, MAP2K2 {P at Ser222, P at Ser226})
- (MAP2K1 {P at Ser222, P at Ser218}, MAP2K2 {P at Ser222, P at Ser226}) -> (MAPK1 {P at Thr185, P at Tyr187}, MAPK3 {P at Tyr204, P at Thr202})
- RASSF5 is linked to RASSF1
- RASSF5 => STK4 {P at Thr183}
- RASSF1 => STK4 {P at Thr183}
- STK4 {P at Thr183} -> Apoptosis Cell-cycle arrest (dashed line)
- STK4 {P at Thr183} is linked to STK4 {P at Thr183}
- AFDN -> Cell-cell junctions (dashed line)

Genes and proteins (180): PLA2G4B, GRIN1, PLAAT3, RRAS, GRIN2A, GRIN2B, HTR7, CSF1R, EGFR, EPHA2, FGFR1, FGFR3, FGFR2, FGFR4, FLT1, FLT3, FLT4, IGF1R, INSR, KDR, KIT, MET, NGFR, NTRK1, NTRK2, PDGFRA, PDGFRB, TEK, CALM1, CALM2, CALM3, CALML3, CALML4, CALML5, CALML6, RASGRF1, RASGRF2, PRKACA, PRKACB, GNB5, GNB1, GNB2, GNB3, GNG3, GNG4, GNG5, GNG7, GNG10, GNG11, GNGT1, GNGT2, GNG13, GNG2, GNG12, GNB4, GNG8, PLCG1, PLCG2, RASGRP1, RASGRP2, RASGRP3, RASGRP4, ZAP70, LAT, GRB2, SHC1, SHC2, SHC3, SHC4, GAB1, GAB2, PTPN11, SOS1, SOS2, RRAS2, MRAS, HRAS, KRAS, NRAS, NF1, RASA4B, RASA3, RASA1, RASA2, RASAL3, RASAL1, SYNGAP1, RASAL2, RASSF1, RASSF5, STK4, TIAM1, RAC1, RAC2, RAC3, PAK4, BUB1B, PAK1, PAK2, PAK3, PAK6, PAK5, RHOA, AKT1, AKT2, AKT3, CHUK, IKBKB, IKBKG, NFKB1, RELA, BAD, BCL2L1, FOXO4, FASLG, AFDN, SHOC2, RAF1, KSR1, KSR2, MAP2K1, MAP2K2, MAPK1, MAPK3, BRAP, ETS1, ETS2, ELK1, PLA2G4E, PLA2G4F, PLA2G2D, PLA2G4D, PLA2G2E, PLA2G2C, PLA2G3, ADPRH, PLA2G1B, PLA2G2A, PLA2G4A, PLA2G5, PLA2G2F, PLA2G12A, PLA2G6, PLA2G10, PLA2G12B, RAPGEF5, RAP1A, RAP1B, RALGDS, RGL1, RGL2, RALA, RALB, MAPK8, MAPK9, MAPK10, EXOC2, TTBK1, REL, PLD1, PLD2, RALBP1, LOC100051322, PLCE1, PRKCA, PRKCB, PRKCG, RIN1, ARF6, RAB5A, RAB5B, RAB5C, ABL1, ABL2, PIK3CA, PIK3CB, PIK3CD, PIK3R1, PIK3R2, PIK3R3

Metabolites: GDP, Ca²⁺, PIP3, cAMP, DAG, IP3, GTP

This is the pathway: Ras signaling
Organism: Equus caballus. WikiPathways WP4223.
This pathway was inferred from Homo sapiens pathway WP4223.gpml (WP4223_r20261005144423) with a 96.0% conversion rate.
Classified as: growth factor signaling pathway; Ras superfamily mediated signaling pathway

Ras proteins are small GTPases and are involved in transmitting signals within cells. In this way, Ras signaling controls many downstream processes, including cell proliferation, survival, growth, migration and differentiation. 

Ras proteins exists in two states, inactive while bound to GDP and active while bound to GTP. The exchange of GTP for GDP on RAS proteins is regulated by guanine nucleotide exchange factors (GEFs) and GTPase-activating proteins (GAPs). Activated RAS regulates cellular functions through a set of effector molecules, including Raf, phosphatidylinositol 3-kinase (PI3K) and Ral guanine nucleotide-dissociation stimulator (RALGDS).

Mutations in Ras genes can lead to the production of permanently activated Ras proteins. Because these signals result in cell growth and division, overactive Ras signaling can ultimately lead to cancer. The 3 Ras genes in humans (HRas, KRas, and NRas) are the most common oncogenes in human cancer; mutations that permanently activate Ras are found in 20% to 25% of all human tumors and up to 90% in certain types of cancer. Protein phosphorylation sites were added based on information from PhosphoSitePlus (R), www.phosphosite.org.

Proteins on this pathway have targeted assays available via the CPTAC Assay Portal.

Diagram labels: Scaffold
References:
- KEGG Ras Signaling Pathway https://www.kegg.jp/dbget-bin/www_bget?pathway+hsa04014. KEGG Pathway hsa04014
- Reuther GW et al. (2000) The Ras branch of small GTPases: Ras family members don't fall far from the tree. Curr Opin Cell Biol. PMID 10712923